Citrate cycle (TCA cycle) - Larimichthys crocea (large yellow croaker)
KEGG pathway lco00020
Organism: Larimichthys crocea (large yellow croaker) (Eukaryotes > Animals > Fishes > other Teleostei)
The steps and any description are KEGG's general ones. This genome's genes are matched to them by orthology.
Class: Metabolism > Carbohydrate metabolism

## Citrate cycle (TCA cycle, Krebs cycle) (module M00009, complete in this genome)
1) Acetyl-CoA + Oxaloacetate <=> Citrate. Citrate + CoA <=> Acetyl-CoA + H2O + Oxaloacetate (R00351, EC 2.3.3.1). Catalysed by citrate synthase: cs (104919905).
2) Citrate <=> Isocitrate. Citrate <=> cis-Aconitate + H2O (R01325, EC 4.2.1.3). Catalysed by aconitate hydratase: aco2 (104918888), 104932057, aco1 (104932811). Then: Isocitrate <=> cis-Aconitate + H2O (R01900, EC 4.2.1.3). Catalysed by aconitate hydratase: aco2, 104932057, aco1. Alternatively: Citrate <=> Isocitrate (R01324, EC 4.2.1.3). Catalysed by aconitate hydratase: aco2, 104932057, aco1.
3) Isocitrate => 2-Oxoglutarate. Isocitrate + NADP+ <=> Oxalosuccinate + NADPH + H+ (R01899, EC 1.1.1.42). Catalysed by isocitrate dehydrogenase: idh2 (104917827), idh1 (104931681), 104937776. Then: Oxalosuccinate <=> 2-Oxoglutarate + CO2 (R00268, EC 1.1.1.42). Catalysed by isocitrate dehydrogenase: idh2, idh1, 104937776. Alternatively: Isocitrate + NADP+ <=> 2-Oxoglutarate + CO2 + NADPH + H+ (R00267, EC 1.1.1.42). Catalysed by isocitrate dehydrogenase: idh2, idh1, 104937776. Alternatively: Isocitrate + NAD+ <=> 2-Oxoglutarate + CO2 + NADH + H+ (R00709, EC 1.1.1.41). Catalysed by isocitrate dehydrogenase (NAD+): idh3a (104917860), 104928357, idh3b (104928936), idh3g (104932746).
4) 2-Oxoglutarate + Enzyme N6-(lipoyl)lysine => [Dihydrolipoyllysine-residue succinyltransferase] S-succinyldihydrolipoyllysine. 2-Oxoglutarate + Thiamin diphosphate <=> 3-Carboxy-1-hydroxypropyl-ThPP + CO2 (R00621, EC 1.2.4.2). Catalysed by 2-oxoglutarate dehydrogenase E1 component: ogdhl (104930393), ogdhb (104934134), ogdha (104936534). Then: 3-Carboxy-1-hydroxypropyl-ThPP + Enzyme N6-(lipoyl)lysine <=> [Dihydrolipoyllysine-residue succinyltransferase] S-succinyldihydrolipoyllysine + Thiamin diphosphate (R03316, EC 1.2.4.2). Catalysed by 2-oxoglutarate dehydrogenase E1 component: ogdhl, ogdhb, ogdha. Alternatively: 2-Oxoglutarate + Enzyme N6-(lipoyl)lysine <=> [Dihydrolipoyllysine-residue succinyltransferase] S-succinyldihydrolipoyllysine + CO2 (R01700, EC 1.2.4.2). Catalysed by 2-oxoglutarate dehydrogenase E1 component: ogdhl, ogdhb, ogdha.
5) [Dihydrolipoyllysine-residue succinyltransferase] S-succinyldihydrolipoyllysine <=> Succinyl-CoA + Enzyme N6-(dihydrolipoyl)lysine. Succinyl-CoA + Enzyme N6-(dihydrolipoyl)lysine <=> CoA + [Dihydrolipoyllysine-residue succinyltransferase] S-succinyldihydrolipoyllysine (R02570, EC 2.3.1.61). Catalysed by 2-oxoglutarate dehydrogenase E2 component (dihydrolipoamide succinyltransferase): dlst (104921345), 104922423.
6) Enzyme N6-(dihydrolipoyl)lysine <=> Enzyme N6-(lipoyl)lysine. Enzyme N6-(dihydrolipoyl)lysine + NAD+ <=> Enzyme N6-(lipoyl)lysine + NADH + H+ (R07618, EC 1.8.1.4). Catalysed by dihydrolipoyl dehydrogenase: dld (104930615).
7) Succinyl-CoA <=> Succinate. GTP + Succinate + CoA <=> GDP + Orthophosphate + Succinyl-CoA (R00432, EC 6.2.1.4). Catalysed by succinyl-CoA synthetase alpha subunit: suclg1 (104928191); succinyl-CoA synthetase beta subunit: suclg2 (104924017), sucla2 (104939781). Alternatively: ITP + Succinate + CoA <=> IDP + Orthophosphate + Succinyl-CoA (R00727, EC 6.2.1.4). Catalysed by succinyl-CoA synthetase alpha subunit: suclg1; succinyl-CoA synthetase beta subunit: suclg2, sucla2.
8) Succinate <=> Fumarate. Quinone + Succinate <=> Hydroquinone + Fumarate (R02164, EC 1.3.5.1). Catalysed by succinate dehydrogenase (ubiquinone) flavoprotein subunit: sdha (104928090); succinate dehydrogenase (ubiquinone) iron-sulfur subunit: 104919501, sdhb (109141630); succinate dehydrogenase (ubiquinone) cytochrome b560 subunit: sdhc (104926548); succinate dehydrogenase (ubiquinone) membrane anchor subunit: sdhdb (104940581).
9) Fumarate <=> (S)-Malate. (S)-Malate <=> Fumarate + H2O (R01082, EC 4.2.1.2). Catalysed by fumarate hydratase, class II: 104923645.
10) (S)-Malate <=> Oxaloacetate. (S)-Malate + NAD+ <=> Oxaloacetate + NADH + H+ (R00342, EC 1.1.1.37). Catalysed by malate dehydrogenase: mdh1 (104918526), mdh1ab (104931836); malate dehydrogenase: mdh2 (104926207).

## Pyruvate oxidation, pyruvate => acetyl-CoA (module M00307, complete in this genome)
1) Pyruvate + Thiamin diphosphate => 2-(alpha-Hydroxyethyl)thiamine diphosphate. Pyruvate + Thiamin diphosphate <=> 2-(alpha-Hydroxyethyl)thiamine diphosphate + CO2 (R00014, EC 1.2.4.1). Catalysed by pyruvate dehydrogenase E1 component subunit alpha: pdha1a (104924583), pdha1b (104934078); pyruvate dehydrogenase E1 component subunit beta: pdhb (104930704).
2) 2-(alpha-Hydroxyethyl)thiamine diphosphate + Enzyme N6-(lipoyl)lysine <=> [Dihydrolipoyllysine-residue acetyltransferase] S-acetyldihydrolipoyllysine + Thiamin diphosphate (R03270, EC 1.2.4.1). Catalysed by pyruvate dehydrogenase E1 component subunit alpha: pdha1a, pdha1b; pyruvate dehydrogenase E1 component subunit beta: pdhb.
3) [Dihydrolipoyllysine-residue acetyltransferase] S-acetyldihydrolipoyllysine <=> Acetyl-CoA + Enzyme N6-(dihydrolipoyl)lysine. Acetyl-CoA + Enzyme N6-(dihydrolipoyl)lysine <=> CoA + [Dihydrolipoyllysine-residue acetyltransferase] S-acetyldihydrolipoyllysine (R02569, EC 2.3.1.12). Catalysed by pyruvate dehydrogenase E2 component (dihydrolipoyllysine-residue acetyltransferase): dlat (104929921).
- Alternative to steps 1-3: Pyruvate => Acetyl-CoA. Pyruvate + CoA + NAD+ <=> Acetyl-CoA + CO2 + NADH + H+ (R00209, EC 1.2.1.104). Catalysed by pyruvate dehydrogenase E1 component subunit alpha: pdha1a, pdha1b; pyruvate dehydrogenase E1 component subunit beta: pdhb; dihydrolipoyl dehydrogenase: dld; pyruvate dehydrogenase E2 component (dihydrolipoyllysine-residue acetyltransferase): dlat.
4) Enzyme N6-(dihydrolipoyl)lysine <=> Enzyme N6-(lipoyl)lysine. Reaction R07618 (dld), as in step 6 of module M00009.

## Further reactions
- Acetyl-CoA + Oxaloacetate <=> Citrate. ATP + Citrate + CoA <=> ADP + Orthophosphate + Acetyl-CoA + Oxaloacetate (R00352, EC 2.3.3.8). Catalysed by ATP citrate (pro-S)-lyase: aclya (104926081), aclyb (104930984).
- Oxaloacetate => Phosphoenolpyruvate. GTP + Oxaloacetate <=> GDP + Phosphoenolpyruvate + CO2 (R00431, EC 4.1.1.32). Catalysed by phosphoenolpyruvate carboxykinase (GTP): pck2 (104927516), pck1 (104933695).
- Oxaloacetate => Phosphoenolpyruvate. ITP + Oxaloacetate <=> IDP + Phosphoenolpyruvate + CO2 (R00726, EC 4.1.1.32). Catalysed by phosphoenolpyruvate carboxykinase (GTP): pck2, pck1.
- Pyruvate => Oxaloacetate. ATP + Pyruvate + HCO3- <=> ADP + Orthophosphate + Oxaloacetate (R00344, EC 6.4.1.1). Catalysed by pyruvate carboxylase: pcxb (104937677).

## Modules complete in this genome
- Citrate cycle, first carbon oxidation, oxaloacetate => 2-oxoglutarate (M00010)
- Citrate cycle, second carbon oxidation, 2-oxoglutarate => oxaloacetate (M00011)
- Gluconeogenesis, oxaloacetate => fructose-6P (M00003)
- Citrate cycle (TCA cycle, Krebs cycle) (M00009)
- Pyruvate oxidation, pyruvate => acetyl-CoA (M00307)
